# Sme2.5_03969.1_g00004.1 targets

Organism: Solanum melongena
Source: PlantRegMap
Method: promoter scan with the factor's binding motif, no further support

Genes with the motif in their promoter (361):
Sme2.5_00001.1_g00014.1, Sme2.5_00002.1_g00007.1, Sme2.5_00002.1_g00012.1, Sme2.5_00010.1_g00011.1, Sme2.5_00011.1_g00035.1, Sme2.5_00013.1_g00004.1, Sme2.5_00013.1_g00021.1, Sme2.5_00021.1_g00007.1, Sme2.5_00034.1_g00021.1, Sme2.5_00036.1_g00016.1, Sme2.5_00052.1_g00016.1, Sme2.5_00057.1_g00025.1, Sme2.5_00070.1_g00015.1, Sme2.5_00079.1_g00012.1, Sme2.5_00081.1_g00023.1, Sme2.5_00083.1_g00019.1, Sme2.5_00088.1_g00009.1, Sme2.5_00096.1_g00001.1, Sme2.5_00099.1_g00003.1, Sme2.5_00115.1_g00024.1, Sme2.5_00117.1_g00009.1, Sme2.5_00133.1_g00002.1, Sme2.5_00133.1_g00003.1, Sme2.5_00152.1_g00008.1, Sme2.5_00156.1_g00002.1,
Sme2.5_00156.1_g00003.1, Sme2.5_00170.1_g00011.1, Sme2.5_00179.1_g00007.1, Sme2.5_00179.1_g00008.1, Sme2.5_00180.1_g00004.1, Sme2.5_00181.1_g00003.1, Sme2.5_00185.1_g00005.1, Sme2.5_00201.1_g00012.1, Sme2.5_00212.1_g00007.1, Sme2.5_00226.1_g00009.1, Sme2.5_00233.1_g00012.1, Sme2.5_00235.1_g00010.1, Sme2.5_00245.1_g00013.1, Sme2.5_00248.1_g00009.1, Sme2.5_00262.1_g00008.1, Sme2.5_00265.1_g00006.1, Sme2.5_00275.1_g00015.1, Sme2.5_00298.1_g00014.1, Sme2.5_00305.1_g00001.1, Sme2.5_00306.1_g00007.1, Sme2.5_00311.1_g00016.1, Sme2.5_00317.1_g00018.1, Sme2.5_00325.1_g00015.1, Sme2.5_00327.1_g00005.1, Sme2.5_00345.1_g00010.1,
Sme2.5_00389.1_g00014.1, Sme2.5_00396.1_g00003.1, Sme2.5_00406.1_g00024.1, Sme2.5_00433.1_g00017.1, Sme2.5_00455.1_g00008.1, Sme2.5_00456.1_g00001.1, Sme2.5_00458.1_g00001.1, Sme2.5_00465.1_g00011.1, Sme2.5_00466.1_g00005.1, Sme2.5_00473.1_g00008.1, Sme2.5_00475.1_g00006.1, Sme2.5_00539.1_g00008.1, Sme2.5_00568.1_g00004.1, Sme2.5_00601.1_g00013.1, Sme2.5_00604.1_g00004.1, Sme2.5_00620.1_g00007.1, Sme2.5_00626.1_g00002.1, Sme2.5_00626.1_g00003.1, Sme2.5_00628.1_g00004.1, Sme2.5_00640.1_g00007.1, Sme2.5_00646.1_g00017.1, Sme2.5_00650.1_g00008.1, Sme2.5_00668.1_g00015.1, Sme2.5_00682.1_g00009.1, Sme2.5_00693.1_g00005.1,
Sme2.5_00704.1_g00013.1, Sme2.5_00756.1_g00004.1, Sme2.5_00758.1_g00004.1, Sme2.5_00758.1_g00017.1, Sme2.5_00784.1_g00009.1, Sme2.5_00803.1_g00017.1, Sme2.5_00803.1_g00020.1, Sme2.5_00808.1_g00005.1, Sme2.5_00810.1_g00023.1, Sme2.5_00812.1_g00007.1, Sme2.5_00816.1_g00002.1, Sme2.5_00818.1_g00015.1, Sme2.5_00837.1_g00005.1, Sme2.5_00879.1_g00012.1, Sme2.5_00885.1_g00010.1, Sme2.5_00916.1_g00002.1, Sme2.5_00962.1_g00012.1, Sme2.5_00981.1_g00009.1, Sme2.5_00994.1_g00004.1, Sme2.5_01075.1_g00006.1, Sme2.5_01078.1_g00009.1, Sme2.5_01183.1_g00023.1, Sme2.5_01184.1_g00005.1, Sme2.5_01202.1_g00008.1, Sme2.5_01225.1_g00005.1,
Sme2.5_01225.1_g00006.1, Sme2.5_01232.1_g00010.1, Sme2.5_01232.1_g00012.1, Sme2.5_01232.1_g00013.1, Sme2.5_01235.1_g00006.1, Sme2.5_01278.1_g00001.1, Sme2.5_01285.1_g00015.1, Sme2.5_01286.1_g00010.1, Sme2.5_01319.1_g00005.1, Sme2.5_01325.1_g00008.1, Sme2.5_01372.1_g00007.1, Sme2.5_01372.1_g00013.1, Sme2.5_01379.1_g00001.1, Sme2.5_01401.1_g00008.1, Sme2.5_01437.1_g00008.1, Sme2.5_01481.1_g00006.1, Sme2.5_01530.1_g00001.1, Sme2.5_01530.1_g00002.1, Sme2.5_01531.1_g00010.1, Sme2.5_01567.1_g00005.1, Sme2.5_01607.1_g00014.1, Sme2.5_01613.1_g00005.1, Sme2.5_01614.1_g00009.1, Sme2.5_01622.1_g00011.1, Sme2.5_01664.1_g00001.1,
Sme2.5_01664.1_g00004.1, Sme2.5_01667.1_g00001.1, Sme2.5_01710.1_g00007.1, Sme2.5_01710.1_g00008.1, Sme2.5_01720.1_g00010.1, Sme2.5_01724.1_g00010.1, Sme2.5_01822.1_g00002.1, Sme2.5_01835.1_g00011.1, Sme2.5_01847.1_g00005.1, Sme2.5_01883.1_g00002.1, Sme2.5_01902.1_g00006.1, Sme2.5_01930.1_g00003.1, Sme2.5_01945.1_g00010.1, Sme2.5_02000.1_g00019.1, Sme2.5_02074.1_g00014.1, Sme2.5_02074.1_g00015.1, Sme2.5_02087.1_g00006.1, Sme2.5_02092.1_g00001.1, Sme2.5_02109.1_g00006.1, Sme2.5_02126.1_g00006.1, Sme2.5_02127.1_g00001.1, Sme2.5_02131.1_g00005.1, Sme2.5_02187.1_g00011.1, Sme2.5_02216.1_g00005.1, Sme2.5_02230.1_g00011.1,
Sme2.5_02262.1_g00002.1, Sme2.5_02275.1_g00006.1, Sme2.5_02291.1_g00002.1, Sme2.5_02293.1_g00004.1, Sme2.5_02312.1_g00007.1, Sme2.5_02317.1_g00005.1, Sme2.5_02328.1_g00004.1, Sme2.5_02366.1_g00002.1, Sme2.5_02368.1_g00005.1, Sme2.5_02425.1_g00007.1, Sme2.5_02461.1_g00002.1, Sme2.5_02565.1_g00001.1, Sme2.5_02634.1_g00007.1, Sme2.5_02634.1_g00008.1, Sme2.5_02681.1_g00006.1, Sme2.5_02684.1_g00005.1, Sme2.5_02714.1_g00009.1, Sme2.5_02758.1_g00008.1, Sme2.5_02774.1_g00003.1, Sme2.5_02830.1_g00001.1, Sme2.5_02887.1_g00004.1, Sme2.5_02889.1_g00010.1, Sme2.5_02929.1_g00006.1, Sme2.5_02982.1_g00003.1, Sme2.5_03014.1_g00009.1,
Sme2.5_03145.1_g00004.1, Sme2.5_03180.1_g00007.1, Sme2.5_03213.1_g00004.1, Sme2.5_03223.1_g00002.1, Sme2.5_03237.1_g00003.1, Sme2.5_03296.1_g00001.1, Sme2.5_03319.1_g00007.1, Sme2.5_03347.1_g00006.1, Sme2.5_03355.1_g00006.1, Sme2.5_03367.1_g00010.1, Sme2.5_03385.1_g00003.1, Sme2.5_03397.1_g00001.1, Sme2.5_03436.1_g00008.1, Sme2.5_03437.1_g00001.1, Sme2.5_03438.1_g00004.1, Sme2.5_03474.1_g00003.1, Sme2.5_03493.1_g00001.1, Sme2.5_03503.1_g00001.1, Sme2.5_03561.1_g00005.1, Sme2.5_03601.1_g00004.1, Sme2.5_03614.1_g00006.1, Sme2.5_03615.1_g00002.1, Sme2.5_03670.1_g00007.1, Sme2.5_03686.1_g00002.1, Sme2.5_03694.1_g00001.1,
Sme2.5_03717.1_g00002.1, Sme2.5_03754.1_g00004.1, Sme2.5_03810.1_g00006.1, Sme2.5_03824.1_g00002.1, Sme2.5_03834.1_g00001.1, Sme2.5_03835.1_g00005.1, Sme2.5_03892.1_g00005.1, Sme2.5_03984.1_g00005.1, Sme2.5_03994.1_g00004.1, Sme2.5_04057.1_g00003.1, Sme2.5_04074.1_g00007.1, Sme2.5_04093.1_g00001.1, Sme2.5_04158.1_g00008.1, Sme2.5_04158.1_g00009.1, Sme2.5_04188.1_g00005.1, Sme2.5_04252.1_g00001.1, Sme2.5_04302.1_g00002.1, Sme2.5_04365.1_g00003.1, Sme2.5_04368.1_g00004.1, Sme2.5_04438.1_g00001.1, Sme2.5_04493.1_g00001.1, Sme2.5_04513.1_g00005.1, Sme2.5_04541.1_g00005.1, Sme2.5_04646.1_g00003.1, Sme2.5_04660.1_g00001.1,
Sme2.5_04722.1_g00003.1, Sme2.5_04773.1_g00004.1, Sme2.5_04779.1_g00005.1, Sme2.5_04896.1_g00002.1, Sme2.5_04914.1_g00003.1, Sme2.5_04924.1_g00002.1, Sme2.5_04987.1_g00002.1, Sme2.5_05022.1_g00002.1, Sme2.5_05052.1_g00006.1, Sme2.5_05054.1_g00001.1, Sme2.5_05118.1_g00001.1, Sme2.5_05262.1_g00006.1, Sme2.5_05268.1_g00005.1, Sme2.5_05357.1_g00006.1, Sme2.5_05385.1_g00005.1, Sme2.5_05397.1_g00001.1, Sme2.5_05496.1_g00003.1, Sme2.5_05637.1_g00001.1, Sme2.5_05657.1_g00005.1, Sme2.5_05685.1_g00008.1, Sme2.5_05749.1_g00001.1, Sme2.5_05801.1_g00001.1, Sme2.5_05812.1_g00002.1, Sme2.5_05813.1_g00001.1, Sme2.5_05889.1_g00004.1,
Sme2.5_05916.1_g00002.1, Sme2.5_05929.1_g00001.1, Sme2.5_05946.1_g00005.1, Sme2.5_05957.1_g00001.1, Sme2.5_05964.1_g00004.1, Sme2.5_05995.1_g00003.1, Sme2.5_06039.1_g00004.1, Sme2.5_06052.1_g00002.1, Sme2.5_06083.1_g00005.1, Sme2.5_06178.1_g00002.1, Sme2.5_06256.1_g00007.1, Sme2.5_06282.1_g00004.1, Sme2.5_06336.1_g00003.1, Sme2.5_06433.1_g00005.1, Sme2.5_06526.1_g00001.1, Sme2.5_06602.1_g00001.1, Sme2.5_06700.1_g00002.1, Sme2.5_06710.1_g00003.1, Sme2.5_06736.1_g00002.1, Sme2.5_06900.1_g00002.1, Sme2.5_06963.1_g00001.1, Sme2.5_06963.1_g00002.1, Sme2.5_06986.1_g00002.1, Sme2.5_07058.1_g00003.1, Sme2.5_07147.1_g00001.1,
Sme2.5_07197.1_g00002.1, Sme2.5_07397.1_g00003.1, Sme2.5_07437.1_g00002.1, Sme2.5_07514.1_g00002.1, Sme2.5_07942.1_g00005.1, Sme2.5_07945.1_g00001.1, Sme2.5_07987.1_g00001.1, Sme2.5_08043.1_g00001.1, Sme2.5_08114.1_g00003.1, Sme2.5_08129.1_g00002.1, Sme2.5_08173.1_g00001.1, Sme2.5_08191.1_g00001.1, Sme2.5_08193.1_g00004.1, Sme2.5_08221.1_g00001.1, Sme2.5_08253.1_g00005.1, Sme2.5_08262.1_g00003.1, Sme2.5_08341.1_g00002.1, Sme2.5_08385.1_g00001.1, Sme2.5_08405.1_g00001.1, Sme2.5_08489.1_g00004.1, Sme2.5_08721.1_g00002.1, Sme2.5_08843.1_g00002.1, Sme2.5_09238.1_g00002.1, Sme2.5_09293.1_g00001.1, Sme2.5_09353.1_g00002.1,
Sme2.5_09527.1_g00002.1, Sme2.5_09694.1_g00002.1, Sme2.5_09694.1_g00003.1, Sme2.5_09783.1_g00001.1, Sme2.5_09834.1_g00001.1, Sme2.5_09863.1_g00002.1, Sme2.5_09917.1_g00002.1, Sme2.5_10093.1_g00002.1, Sme2.5_10117.1_g00001.1, Sme2.5_10117.1_g00002.1, Sme2.5_10272.1_g00001.1, Sme2.5_10343.1_g00003.1, Sme2.5_10393.1_g00003.1, Sme2.5_10468.1_g00002.1, Sme2.5_10498.1_g00003.1, Sme2.5_10794.1_g00001.1, Sme2.5_11065.1_g00002.1, Sme2.5_11268.1_g00001.1, Sme2.5_11513.1_g00002.1, Sme2.5_11579.1_g00003.1, Sme2.5_11709.1_g00004.1, Sme2.5_11718.1_g00001.1, Sme2.5_11954.1_g00002.1, Sme2.5_12263.1_g00002.1, Sme2.5_12955.1_g00001.1,
Sme2.5_12995.1_g00004.1, Sme2.5_13003.1_g00001.1, Sme2.5_13383.1_g00001.1, Sme2.5_13389.1_g00001.1, Sme2.5_13477.1_g00001.1, Sme2.5_13535.1_g00002.1, Sme2.5_13587.1_g00001.1, Sme2.5_13635.1_g00001.1, Sme2.5_13685.1_g00001.1, Sme2.5_14011.1_g00001.1, Sme2.5_14436.1_g00004.1, Sme2.5_14582.1_g00001.1, Sme2.5_14970.1_g00002.1, Sme2.5_15119.1_g00001.1, Sme2.5_15685.1_g00002.1, Sme2.5_15795.1_g00002.1, Sme2.5_16251.1_g00001.1, Sme2.5_16727.1_g00001.1, Sme2.5_17116.1_g00002.1, Sme2.5_17545.1_g00001.1, Sme2.5_18231.1_g00001.1, Sme2.5_18957.1_g00001.1, Sme2.5_19050.1_g00001.1, Sme2.5_19713.1_g00001.1, Sme2.5_19768.1_g00001.1,
Sme2.5_19952.1_g00001.1, Sme2.5_21388.1_g00001.1, Sme2.5_21748.1_g00002.1, Sme2.5_22816.1_g00001.1, Sme2.5_23548.1_g00001.1, Sme2.5_23619.1_g00001.1, Sme2.5_25873.1_g00001.1, Sme2.5_31400.1_g00001.1, Sme2.5_31641.1_g00001.1, Sme2.5_32551.1_g00001.1, Sme2.5_33859.1_g00001.1
